One subsystem of Hypericibacter-adhaerens (paromita98/RECONSTRUCTION-OF-GENOME-SCALE-METABOLIC-MODEL), a genome-scale metabolic model of Hypericibacter adhaerens: 5 reactions and 33 genes.

reaction | equation | compartment | EC | gene rule | PMID
(S)-malate:NAD+ oxidoreductase (decarboxylating) | NAD + L-Malate -> CO2 + Pyruvate + NADH | cytosol | 1.1.1.38 | NZ_CP042582_1_2116202_2117374 or NZ_CP042582_1_4633304_4632132 or NZ_CP042582_1_5497379_5498635 | -
oxaloacetate carboxy-lyase (pyruvate-forming) | H+ + Oxaloacetate -> CO2 + Pyruvate | cytosol | 1.1.1.40 | NZ_CP042582_1_2116166_2117368 or NZ_CP042582_1_4633304_4632132 or NZ_CP042582_1_5497400_5498599 | -
Acetaldehyde:NADP+ oxidoreductase | H2O + NADP + Acetaldehyde -> 2 H+ + NADPH + Acetate | cytosol | 1.2.1.4 | NZ_CP042582_1_1453657_1452206 or NZ_CP042582_1_1991479_1992948 or NZ_CP042582_1_2425901_2427379 or NZ_CP042582_1_2951513_2950020 or NZ_CP042582_1_2965782_2967065 or NZ_CP042582_1_3361473_3360076 or NZ_CP042582_1_4032050_4030602 or NZ_CP042582_1_4076537_4075089 or NZ_CP042582_1_5062101_5063570 or NZ_CP042582_1_5118414_5119880 or NZ_CP042582_1_5321985_5320555 or NZ_CP042582_1_5355824_5357293 or NZ_CP042582_1_714581_713151 or NZ_CP042582_1_722218_720725 or NZ_CP042582_1_957101_958552 | -
Carnitine:NAD+ 3-oxidoreductase | NAD + Carnitine <-> H+ + NADH + 3-Dehydrocarnitine | cytosol | 1.1.1.108 | NZ_CP042582_1_2272709_2273656 or NZ_CP042582_1_2807996_2808862 | -
6-Oxohexanoate:NADP oxidoreductase | H2O + NADP + 6-Oxohexanoate <-> 2 H+ + NADPH + Adipate | cytosol | 1.2.1.4 | NZ_CP042582_1_1089417_1090826 or NZ_CP042582_1_1793928_1795355 or NZ_CP042582_1_1991488_1992942 or NZ_CP042582_1_2425901_2427379 or NZ_CP042582_1_2951513_2950020 or NZ_CP042582_1_2965620_2967080 or NZ_CP042582_1_3361461_3360064 or NZ_CP042582_1_4032050_4030602 or NZ_CP042582_1_4076537_4075089 or NZ_CP042582_1_4664108_4662582 or NZ_CP042582_1_5062149_5063594 or NZ_CP042582_1_5118402_5119871 or NZ_CP042582_1_5321976_5320555 or NZ_CP042582_1_5355824_5357293 or NZ_CP042582_1_714581_713151 or NZ_CP042582_1_716222_714810 or NZ_CP042582_1_722218_720725 or NZ_CP042582_1_957143_958567 | -

Genes: NZ_CP042582_1_2116202_2117374, NZ_CP042582_1_4633304_4632132, NZ_CP042582_1_5497379_5498635, NZ_CP042582_1_2116166_2117368, NZ_CP042582_1_5497400_5498599, NZ_CP042582_1_1453657_1452206, NZ_CP042582_1_1991479_1992948, NZ_CP042582_1_2425901_2427379, NZ_CP042582_1_2951513_2950020, NZ_CP042582_1_2965782_2967065, NZ_CP042582_1_3361473_3360076, NZ_CP042582_1_4032050_4030602, NZ_CP042582_1_4076537_4075089, NZ_CP042582_1_5062101_5063570, NZ_CP042582_1_5118414_5119880, NZ_CP042582_1_5321985_5320555, NZ_CP042582_1_5355824_5357293, NZ_CP042582_1_714581_713151, NZ_CP042582_1_722218_720725, NZ_CP042582_1_957101_958552, NZ_CP042582_1_2272709_2273656, NZ_CP042582_1_2807996_2808862, NZ_CP042582_1_1089417_1090826, NZ_CP042582_1_1793928_1795355, NZ_CP042582_1_1991488_1992942, NZ_CP042582_1_2965620_2967080, NZ_CP042582_1_3361461_3360064, NZ_CP042582_1_4664108_4662582, NZ_CP042582_1_5062149_5063594, NZ_CP042582_1_5118402_5119871, NZ_CP042582_1_5321976_5320555, NZ_CP042582_1_716222_714810, NZ_CP042582_1_957143_958567

Subsystem: L-carnitine degradation III